Organism: Solanum lycopersicum
Source: TomatoCyc table of 20230103 (computationally predicted pathway/genome database)

Steps:
1. glycerone phosphate + NADH + H+ => sn-glycerol 3-phosphate + NAD+ (EC 1.1.1.8)
   enzyme: glycerol 3-phosphate dehydrogenase, encoded by Solyc01g088150.3, Solyc02g067930.3, Solyc04g011615.1, Solyc04g016330.3, Solyc06g048920.5
   follows step 2
2. an electron-transfer quinone + sn-glycerol 3-phosphate [in] => an electron-transfer quinol + glycerone phosphate [in] (EC 1.1.5.3; location: inner membrane (sensu Gram-negative Bacteria))
   enzyme: glycerol-3-phosphate dehydrogenase, encoded by Solyc03g031630.3, Solyc11g008380.3

Genes (7): Solyc01g088150, Solyc02g067930, Solyc04g011615, Solyc04g016330, Solyc06g048920, Solyc03g031630, Solyc11g008380

Pathway name: glycerol-3-phosphate shuttle

Identifier: PWY-6118
Synonyms: G3P shuttle; glycerol-3-P shuttle
Pathway class: Other
Linked pathways: glycerone phosphate -> glycolysis I (from glucose 6-phosphate)
Evidence in the reference record: computational, experimental
References: PMID 2719977

Summary (from the reference record of this pathway):
The rates of oxidation and reduction of NAD and NADH must be balanced for the continuation of both catabolism and anabolism. NADH, produced in the cytosol during glycolysis, need to be oxidized to NAD+. The net NADH oxidation process in the cell occurs primarily via mitochondrial respiration. However, NADH cannot traverse the inner mitochondrial membrane [PMID 16661409]. Therefore, cytosolic reducing equivalents must be transferred to the mitochondria through metabolite shuttles that operate between the two compartments. One such shuttle is the glycerol-3-phosphate shuttle (G3P shuttle). This shuttle involves the combined actions of a cytoplasmic glycerol-3-phosphate dehydrogenase (NAD+) (EC 1.1.1.8) and a FAD-dependent mitochondrial glycerol-3-phosphate dehydrogenase (EC 1.1.5.3). The cytosolic enzyme consumes NADH during the conversion of dihydroxyacetone phosphate to sn-glycerol-3-phosphate, which can pass through the permeable mitochondrial outer membrane. sn-glycerol-3-phosphate is then reoxidized to dihydroxyacetone phosphate at the outer surface of the inner mitochondrial membrane by the mitochondrial FAD-dependent enzyme, which donates the electrons to the mitochondrial quinone pool. The dihydroxyacetone phosphate is subsequently channeled back to the cytosol. The shuttle operates in yeast, animals and plants [PMID 16415206].
